# ENSOARG00020031512
Organism: Ovis aries

Ligands in cell-cell communication lists:
1. ADIPOQ: listed by ConnectomeDB2025; inferred from the human pair; PMID 34403808
2. ANGPTL1: listed by ConnectomeDB2025; inferred from the human pair; PMID 22660330
3. ANGPTL7: listed by ConnectomeDB2025; inferred from the human pair; PMID 22660330
4. C1QA: listed by ConnectomeDB2025; inferred from the human pair; PMID 28325905
5. C1QB: listed by ConnectomeDB2025; inferred from the human pair; PMID 28325905
6. COL17A1: listed by ConnectomeDB2025; inferred from the human pair; PMID 16754721
7. COL1A1: listed by ConnectomeDB2025; inferred from the human pair; PMID 16754721
8. COL3A1: listed by ConnectomeDB2025; inferred from the human pair; PMID 16754721
9. COLEC12: listed by ConnectomeDB2025; inferred from the human pair; PMID 34260887
10. ENSOARG00020026232: listed by ConnectomeDB2025; inferred from the human pair; PMID 24585933